# RNA processing > ribonuclease activities > protein-only ribonuclease (RNase P)

Organism: Oryza alta
Source: MapMan bin assignment (PLAZA 5.0)

Genes assigned to this bin (6):
- GWHGAZTO007123
- GWHGAZTO017656
- GWHGAZTO032281
- GWHGAZTO046251
- GWHGAZTO059430
- GWHGAZTO082953

Identifier: 16.6.2
Parent bin: RNA processing > ribonuclease activities
